L-cysteine biosynthesis in Lentibacillus amyloliquefaciens

Class: Amino-acid biosynthesis. Proteins placed by automatic annotation (unreviewed entries).

Sub-pathway: L-cysteine from L-serine
Step 1 of 2: serine O-acetyltransferase (EC 2.3.1.30). Genes: AOX59_12955 (A0A0U4EBH3)
  L-serine + acetyl-CoA = O-acetyl-L-serine + CoA [RHEA:24560]
Step 2 of 2: cysteine synthase (EC 2.5.1.47). Genes: AOX59_13105 (A0A0U4E998), AOX59_04325 (A0A0U4EX33)
  O-acetyl-L-serine + hydrogen sulfide = L-cysteine + acetate [RHEA:14829]
